MapMan bin: Multi-process regulation > UPR (Unfolded Protein Response) signalling > IRE1-bZIP60 pathway > bifunctional protein kinase and ribonuclease (IRE1)
Species: Asparagus officinalis
Database: MapMan bin assignment (PLAZA 5.0)
Identifier: 27.11.1.1
Parent bin: Multi-process regulation > UPR (Unfolded Protein Response) signalling > IRE1-bZIP60 pathway

Genes assigned to this bin (1):
- evm.TU.AsparagusV1_04.427.V1.1
